Urea degradation in Oliverpabstia intestinalis

Class: Nitrogen metabolism. Proteins placed by automatic annotation (unreviewed entries).

Sub-pathway: CO(2) and NH(3) from urea (urease route)
Step 1 of 1: urease (EC 3.5.1.5). Genes: ureA (FYJ57_11160, A0A7X2P4A7), ureC (FYJ57_11150, A0A7X2P4D4)
  urea + 2 H2O + H(+) = hydrogencarbonate + 2 NH4(+) [RHEA:20557]
